L-homocysteine biosynthesis in Nocardioides thalensis

Class: Amino-acid biosynthesis. Proteins placed by automatic annotation (unreviewed entries).

Sub-pathway: L-homocysteine from S-adenosyl-L-homocysteine
Step 1 of 1: adenosylhomocysteinase (EC 3.13.2.1). Genes: ahcY (HNR19_003030, A0A853C6M4)
  S-adenosyl-L-homocysteine + H2O = L-homocysteine + adenosine [RHEA:21708]
